# Porphyrin metabolism - Lautropia mirabilis
KEGG pathway lmir00860
Organism: Lautropia mirabilis (Prokaryotes > Bacteria > Betaproteobacteria > Lautropia)
Derived from the reference map by orthology, which does not show that the pathway is active here.
Only part of this genome's gene assignments is listed here.
Class: Metabolism > Metabolism of cofactors and vitamins

[Cobalamin biosynthesis, anaerobic, uroporphyrinogen III => sirohydrochlorin => cobyrinate a,c-diamide (module M00924, partly present)]
1. Uroporphyrinogen III => Precorrin 2. 2 S-Adenosyl-L-methionine + Uroporphyrinogen III <=> 2 S-Adenosyl-L-homocysteine + Precorrin 2 (R03194, EC 2.1.1.107). Catalysed by uroporphyrin-III C-methyltransferase / precorrin-2 dehydrogenase / sirohydrochlorin ferrochelatase: cysG_2 (NCTC12852_02481); uroporphyrin-III C-methyltransferase: cysG_1 (NCTC12852_00480).
2. Precorrin 2 => Sirohydrochlorin. Precorrin 2 + NAD+ <=> Sirohydrochlorin + NADH + H+ (R03947, EC 1.3.1.76). Catalysed by uroporphyrin-III C-methyltransferase / precorrin-2 dehydrogenase / sirohydrochlorin ferrochelatase: cysG_2.
3. Sirohydrochlorin => Cobalt-sirohydrochlorin. Sirohydrochlorin + Cobalt ion <=> Cobalt-sirohydrochlorin + 2 H+ (R05807, EC 4.99.1.3). Catalysed by sirohydrochlorin cobaltochelatase: cbiX (NCTC12852_01757).
4. Cobalt-sirohydrochlorin => Cobalt-factor III. Reaction R05808.
5. Cobalt-factor III => Cobalt-precorrin 4. S-Adenosyl-L-methionine + Cobalt-factor III + Reduced acceptor <=> S-Adenosyl-L-homocysteine + Cobalt-precorrin 4 + Acceptor (R11580, EC 2.1.1.272). Catalysed by precorrin-3B C17-methyltransferase / cobalt-factor III methyltransferase: cbiH (NCTC12852_01764).
6. Cobalt-precorrin 4 => Cobalt-precorrin 5A. Reaction R05810.
7. Cobalt-precorrin 5A => Cobalt-precorrin 5B. Cobalt-precorrin 5A + H2O <=> Cobalt-precorrin 5B + Acetaldehyde (R07772, EC 3.7.1.12). Catalysed by cobalt-precorrin 5A hydrolase: cbiL (NCTC12852_01761), NCTC12852_01762.
8. Cobalt-precorrin 5B => Cobalt-precorrin 6. Cobalt-precorrin 5B + S-Adenosyl-L-methionine <=> Cobalt-precorrin 6 + S-Adenosyl-L-homocysteine (R07773, EC 2.1.1.195). Catalysed by cobalt-precorrin-5B (C1)-methyltransferase: NCTC12852_01759.
9. Cobalt-precorrin 6 => Cobalt-dihydro-precorrin 6. Reaction R05812.
10. Cobalt-dihydro-precorrin 6 => Cobalt-precorrin 7. Cobalt-dihydro-precorrin 6 + S-Adenosyl-L-methionine <=> Cobalt-precorrin 7 + S-Adenosyl-L-homocysteine + CO2 (R07774, EC 2.1.1.196). Catalysed by precorrin-6B C5,15-methyltransferase / cobalt-precorrin-6B C5,C15-methyltransferase: cobL (NCTC12852_01760).
11. Cobalt-precorrin 7 => Cobalt-precorrin 8. Cobalt-precorrin 7 + S-Adenosyl-L-methionine <=> Cobalt-precorrin 8 + S-Adenosyl-L-homocysteine (R07775, EC 2.1.1.289). Catalysed by precorrin-6B C5,15-methyltransferase / cobalt-precorrin-6B C5,C15-methyltransferase: cobL.
12. Cobalt-precorrin 8 <=> Cobyrinate (R05814, EC 5.4.99.60). Catalysed by precorrin-8X/cobalt-precorrin-8 methylmutase: cobH (NCTC12852_01758).
13. Cobyrinate => Cob(II)yrinate a,c diamide. Cobyrinate + 2 L-Glutamine + 2 ATP + 2 H2O <=> Cob(II)yrinate a,c diamide + 2 L-Glutamate + 2 ADP + 2 Orthophosphate (R05815, EC 6.3.5.11). Catalysed by cobyrinic acid a,c-diamide synthase: cobB_2 (NCTC12852_01755).

[Heme biosynthesis, plants and bacteria, glutamate => heme (module M00121, partly present)]
1. L-Glutamate => L-Glutamyl-tRNA(Glu). tRNA(Glu) + L-Glutamate + ATP <=> L-Glutamyl-tRNA(Glu) + Diphosphate + AMP (R05578, EC 6.1.1.17). Catalysed by glutamyl-tRNA synthetase: gltX (NCTC12852_01505).
2. L-Glutamyl-tRNA(Glu) => (S)-4-Amino-5-oxopentanoate. L-Glutamyl-tRNA(Glu) + NADPH + H+ <=> (S)-4-Amino-5-oxopentanoate + tRNA(Glu) + NADP+ (R04109, EC 1.2.1.70). Catalysed by glutamyl-tRNA reductase: hemA (NCTC12852_00105).
3. (S)-4-Amino-5-oxopentanoate => 5-Aminolevulinate. 5-Aminolevulinate <=> (S)-4-Amino-5-oxopentanoate (R02272, EC 5.4.3.8). Catalysed by glutamate-1-semialdehyde 2,1-aminomutase: hemL1 (NCTC12852_00257), hemL (NCTC12852_02194).
4. 5-Aminolevulinate => Porphobilinogen. 2 5-Aminolevulinate <=> Porphobilinogen + 2 H2O (R00036, EC 4.2.1.24). Catalysed by porphobilinogen synthase: hemB (NCTC12852_00764).
5. Porphobilinogen => Hydroxymethylbilane. 4 Porphobilinogen + H2O <=> Hydroxymethylbilane + 4 Ammonia (R00084, EC 2.5.1.61). Catalysed by hydroxymethylbilane synthase: hemC (NCTC12852_01596).
6. Hydroxymethylbilane => Uroporphyrinogen III. Reaction R03165.
7. Uroporphyrinogen III => Coproporphyrinogen III. Uroporphyrinogen III <=> Coproporphyrinogen III + 4 CO2 (R03197, EC 4.1.1.37). Catalysed by uroporphyrinogen decarboxylase: hemE (NCTC12852_00590).
8. Coproporphyrinogen III => Protoporphyrinogen IX. Coproporphyrinogen III + Oxygen <=> Protoporphyrinogen IX + 2 CO2 + 2 H2O (R03220, EC 1.3.3.3). Catalysed by coproporphyrinogen III oxidase: hemF (NCTC12852_01140). Alternatively: Coproporphyrinogen III + 2 S-Adenosyl-L-methionine <=> Protoporphyrinogen IX + 2 CO2 + 2 L-Methionine + 2 5'-Deoxyadenosine (R06895, EC 1.3.98.3). Catalysed by oxygen-independent coproporphyrinogen III oxidase: hemN_2 (NCTC12852_02370).
9. Protoporphyrinogen IX => Protoporphyrin. Reaction R03222 or R09489 or R12605.
10. Protoporphyrin => Heme. Protoporphyrin + Fe2+ <=> Heme + 2 H+ (R00310, EC 4.98.1.1). Catalysed by protoporphyrin/coproporphyrin ferrochelatase: hemH (NCTC12852_02203).

[Cobalamin biosynthesis, cobyrinate a,c-diamide => cobalamin (module M00122, partly present)]
1. Cob(II)yrinate a,c diamide => Adenosyl cobyrinate a,c diamide. 2 ATP + 2 Cob(II)yrinate a,c diamide + [Reduced NADPH---hemoprotein reductase] <=> 2 Triphosphate + 2 Adenosyl cobyrinate a,c diamide + [Oxidized NADPH---hemoprotein reductase] (R12184, EC 2.5.1.17). Catalysed by cob(I)alamin adenosyltransferase: btuR (NCTC12852_02418).
2. Adenosyl cobyrinate a,c diamide => Adenosyl cobyrinate hexaamide. Adenosyl cobyrinate a,c diamide + 4 L-Glutamine + 4 ATP + 4 H2O <=> Adenosyl cobyrinate hexaamide + 4 L-Glutamate + 4 Orthophosphate + 4 ADP (R05225, EC 6.3.5.10). Catalysed by adenosylcobyric acid synthase: cobQ (NCTC12852_02417).
3. Adenosyl cobyrinate hexaamide => Adenosyl cobinamide. ATP + Adenosyl cobyrinate hexaamide + (R)-1-Aminopropan-2-ol <=> ADP + Orthophosphate + Adenosyl cobinamide (R07302, EC 6.3.1.10). Catalysed by adenosylcobinamide-phosphate synthase: NCTC12852_01765.
4. Adenosyl cobinamide => Adenosyl cobinamide phosphate. Reaction R05221 or R06558.
* Alternative to steps 3-4: Adenosyl cobyrinate hexaamide => Adenosyl cobinamide phosphate. Adenosyl cobyrinate hexaamide + D-1-Aminopropan-2-ol O-phosphate + ATP <=> Adenosyl cobinamide phosphate + ADP + Orthophosphate (R06529, EC 6.3.1.10). Catalysed by adenosylcobinamide-phosphate synthase: NCTC12852_01765.
5. Adenosyl cobinamide phosphate => Adenosine-GDP-cobinamide. Reaction R05222.
6. New starting compound: Dimethylbenzimidazole => N1-(5-Phospho-alpha-D-ribosyl)-5,6-dimethylbenzimidazole. Nicotinate D-ribonucleotide + Dimethylbenzimidazole <=> Nicotinate + N1-(5-Phospho-alpha-D-ribosyl)-5,6-dimethylbenzimidazole + H+ (R04148, EC 2.4.2.21). Catalysed by nicotinate-nucleotide--dimethylbenzimidazole phosphoribosyltransferase: cobT (NCTC12852_02416).
7. N1-(5-Phospho-alpha-D-ribosyl)-5,6-dimethylbenzimidazole => alpha-Ribazole. N1-(5-Phospho-alpha-D-ribosyl)-5,6-dimethylbenzimidazole + H2O <=> alpha-Ribazole + Orthophosphate (R04594, EC 3.1.3.73). Catalysed by alpha-ribazole phosphatase: NCTC12852_02414.
8. Adenosine-GDP-cobinamide + alpha-Ribazole => Cobamide coenzyme. Cobamide coenzyme + GMP <=> Adenosine-GDP-cobinamide + alpha-Ribazole (R05223, EC 2.7.8.26). Catalysed by adenosylcobinamide-GDP ribazoletransferase: NCTC12852_02415.

[Further reactions]
* Precorrin 3B => Precorrin 4. S-Adenosyl-L-methionine + Precorrin 3B <=> S-Adenosyl-L-homocysteine + Precorrin 4 (R05180, EC 2.1.1.131). Catalysed by precorrin-3B C17-methyltransferase / cobalt-factor III methyltransferase: cbiH.
* Precorrin 6Y => Precorrin 8X. 2 S-Adenosyl-L-methionine + Precorrin 6Y <=> 2 S-Adenosyl-L-homocysteine + Precorrin 8X + CO2 (R05149, EC 2.1.1.132). Catalysed by precorrin-6B C5,15-methyltransferase / cobalt-precorrin-6B C5,C15-methyltransferase: cobL.
* Precorrin 8X <=> Hydrogenobyrinate (R05177, EC 5.4.99.61). Catalysed by precorrin-8X/cobalt-precorrin-8 methylmutase: cobH.
* Hydrogenobyrinate => Hydrogenobyrinate a,c diamide. Hydrogenobyrinate + 2 L-Glutamine + 2 ATP + 2 H2O <=> Hydrogenobyrinate a,c diamide + 2 Orthophosphate + 2 L-Glutamate + 2 ADP (R05224, EC 6.3.5.9). Catalysed by cobyrinic acid a,c-diamide synthase: cobB_2.
* Hydrogenobyrinate a,c diamide => Cob(II)yrinate a,c diamide. Hydrogenobyrinate a,c diamide + Cobalt ion + ATP + H2O <=> Cob(II)yrinate a,c diamide + Orthophosphate + ADP + H+ (R05227, EC 6.6.1.2). Catalysed by cobaltochelatase CobN: cobN (NCTC12852_00354).
* Coproporphyrin III => Fe-coproporphyrin III. Fe-coproporphyrin III + 2 H+ <=> Coproporphyrin III + Fe2+ (R11329, EC 4.99.1.9). Catalysed by protoporphyrin/coproporphyrin ferrochelatase: hemH.
* Sirohydrochlorin => Siroheme. Siroheme + 2 H+ <=> Fe2+ + Sirohydrochlorin (R02864, EC 4.99.1.4). Catalysed by uroporphyrin-III C-methyltransferase / precorrin-2 dehydrogenase / sirohydrochlorin ferrochelatase: cysG_2.
* Cob(I)yrinate a,c diamide => Adenosyl cobyrinate a,c diamide. Cob(I)yrinate a,c diamide + ATP <=> Adenosyl cobyrinate a,c diamide + Triphosphate (R05220, EC 2.5.1.17). Catalysed by cob(I)alamin adenosyltransferase: btuR.
* Uroporphyrinogen I => Coproporphyrinogen I. Uroporphyrinogen I <=> Coproporphyrinogen I + 4 CO2 (R04972, EC 4.1.1.37). Catalysed by uroporphyrinogen decarboxylase: hemE.
* Cob(I)alamin => Cobamide coenzyme. ATP + Cob(I)alamin <=> Triphosphate + Cobamide coenzyme (R01492, EC 2.5.1.17). Catalysed by cob(I)alamin adenosyltransferase: btuR.
* Cobinamide => Adenosyl cobinamide. ATP + Cobinamide <=> Triphosphate + Adenosyl cobinamide (R07268, EC 2.5.1.17). Catalysed by cob(I)alamin adenosyltransferase: btuR.
